Dimethylallyl diphosphate biosynthesis in Bartonella birtlesii LL-WM9

Class: Isoprenoid biosynthesis. Proteins placed by automatic annotation (unreviewed entries).

Sub-pathway: dimethylallyl diphosphate from (2E)-4-hydroxy-3-methylbutenyl diphosphate
Step 1 of 1: 4-hydroxy-3-methylbut-2-enyl diphosphate reductase (EC 1.17.7.4). Genes: ispH (ME7_00266, J1J3M5)
  isopentenyl diphosphate + 2 oxidized [2Fe-2S]-[ferredoxin] + H2O = (2E)-4-hydroxy-3-methylbut-2-enyl diphosphate + 2 reduced [2Fe-2S]-[ferredoxin] + 2 H(+) [RHEA:24488]
  dimethylallyl diphosphate + 2 oxidized [2Fe-2S]-[ferredoxin] + H2O = (2E)-4-hydroxy-3-methylbut-2-enyl diphosphate + 2 reduced [2Fe-2S]-[ferredoxin] + 2 H(+) [RHEA:24825]
